# Chromatin organisation > DNA methylation > RNA-directed DNA methylation (RdDM) pathway > DNA methylation accessory complex (DDR) > component DMS3

Organism: Secale cereale
Source: MapMan bin assignment (PLAZA 5.0)

Genes assigned to this bin (1):
- GWHGASIY014533

Identifier: 12.5.1.14.2
Parent bin: Chromatin organisation > DNA methylation > RNA-directed DNA methylation (RdDM) pathway > DNA methylation accessory complex (DDR)
